Lipopolysaccharide biosynthesis in Mucilaginibacter pallidiroseus

Class: Bacterial outer membrane biogenesis. Proteins placed by automatic annotation (unreviewed entries).

Member: 3-deoxy-8-phosphooctulonate synthase (EC 2.5.1.55). Genes: FPZ43_09795 (A0A563UD47)
  D-arabinose 5-phosphate + phosphoenolpyruvate + H2O = 3-deoxy-alpha-D-manno-2-octulosonate-8-phosphate + phosphate [RHEA:14053]
